A KEGG organism pathway
Organism: Solanum lycopersicum (tomato) (Eukaryotes > Plants > Eudicots > Nightshade family)
The steps and any description are KEGG's general ones. This genome's genes are matched to them by orthology.

## Reaction sequence 1
Step 1: Dolichyl phosphate => N-Acetyl-D-glucosaminyldiphosphodolichol. UDP-N-acetyl-alpha-D-glucosamine + Dolichyl phosphate <=> UMP + N-Acetyl-D-glucosaminyldiphosphodolichol (R05969, EC 2.7.8.15). Catalysed by UDP-N-acetylglucosamine--dolichyl-phosphate N-acetylglucosaminephosphotransferase: 101256171.
Step 2: N-Acetyl-D-glucosaminyldiphosphodolichol => N,N'-Chitobiosyldiphosphodolichol. UDP-N-acetyl-D-glucosamine + N-Acetyl-D-glucosaminyldiphosphodolichol <=> UDP + N,N'-Chitobiosyldiphosphodolichol (R05970, EC 2.4.1.141). Catalysed by beta-1,4-N-acetylglucosaminyltransferase: 101246510; beta-1,4-N-acetylglucosaminyltransferase: 101244457.
Step 3: N,N'-Chitobiosyldiphosphodolichol => (GlcNAc)2 (Man)1 (PP-Dol)1. GDP-D-mannose + N,N'-Chitobiosyldiphosphodolichol <=> GDP + G00003 (R05972, EC 2.4.1.142). Catalysed by beta-1,4-mannosyltransferase: 101244134.
Step 4: (GlcNAc)2 (Man)1 (PP-Dol)1 => (GlcNAc)2 (Man)2 (PP-Dol)1. GDP-D-mannose + G00003 <=> GDP + G00004 (R05973, EC 2.4.1.132). Catalysed by alpha-1,3/alpha-1,6-mannosyltransferase: 101245960.
Step 5: (GlcNAc)2 (Man)2 (PP-Dol)1 => (GlcNAc)2 (Man)3 (PP-Dol)1. GDP-D-mannose + G00004 <=> GDP + G00005 (R06238, EC 2.4.1.257). Catalysed by alpha-1,3/alpha-1,6-mannosyltransferase: 101245960.
Step 6: (GlcNAc)2 (Man)3 (PP-Dol)1 => (GlcNAc)2 (Man)4 (PP-Dol)1. G00005 + GDP-D-mannose <=> G10526 + GDP (R06127, EC 2.4.1.131). Catalysed by alpha-1,2-mannosyltransferase: 101250940.
Step 7: (GlcNAc)2 (Man)4 (PP-Dol)1 => (GlcNAc)2 (Man)5 (PP-Dol)1. G10526 + GDP-D-mannose <=> G00006 + GDP (R06128, EC 2.4.1.131). Catalysed by alpha-1,2-mannosyltransferase: 101250940.
Step 8: (GlcNAc)2 (Man)5 (PP-Dol)1 => (GlcNAc)2 (Man)6 (PP-Dol)1. Dolichyl phosphate D-mannose + G00006 <=> Dolichyl phosphate + G10595 (R06258, EC 2.4.1.258). Catalysed by alpha-1,3-mannosyltransferase: 101251511.
Step 9: (GlcNAc)2 (Man)6 (PP-Dol)1 => (GlcNAc)2 (Man)7 (PP-Dol)1. Dolichyl phosphate D-mannose + G10595 <=> Dolichyl phosphate + G10596 (R06259, EC 2.4.1.259). Catalysed by alpha-1,2-mannosyltransferase: 101267427.
Step 10: (GlcNAc)2 (Man)7 (PP-Dol)1 => (GlcNAc)2 (Man)8 (PP-Dol)1. Dolichyl phosphate D-mannose + G10596 <=> Dolichyl phosphate + G10597 (R06260, EC 2.4.1.260). Catalysed by alpha-1,6-mannosyltransferase: 101253423.
Step 11: (GlcNAc)2 (Man)8 (PP-Dol)1 => (GlcNAc)2 (Man)9 (PP-Dol)1. Dolichyl phosphate D-mannose + G10597 <=> Dolichyl phosphate + G00007 (R06261, EC 2.4.1.261). Catalysed by alpha-1,2-mannosyltransferase: 101267427.
Step 12: From the substrate of step 1: Dolichyl phosphate => Dolichyl beta-D-glucosyl phosphate. UDP-glucose + Dolichyl phosphate <=> UDP + Dolichyl beta-D-glucosyl phosphate (R01005, EC 2.4.1.117). Catalysed by dolichyl-phosphate beta-glucosyltransferase: 101264522.
Step 13: Dolichyl beta-D-glucosyl phosphate + (GlcNAc)2 (Man)9 (PP-Dol)1 => (Glc)1 (GlcNAc)2 (Man)9 (PP-Dol)1. Dolichyl D-glucosyl phosphate + G00007 <=> Dolichyl phosphate + G10598 (R06262, EC 2.4.1.267). Catalysed by alpha-1,3-glucosyltransferase: 101245516.
Step 14: (Glc)1 (GlcNAc)2 (Man)9 (PP-Dol)1 => (Glc)2 (GlcNAc)2 (Man)9 (PP-Dol)1. Dolichyl D-glucosyl phosphate + G10598 <=> Dolichyl phosphate + G10599 (R06263, EC 2.4.1.265). Catalysed by alpha-1,3-glucosyltransferase: 101247658.
Step 15: (Glc)2 (GlcNAc)2 (Man)9 (PP-Dol)1 => (Glc)3 (GlcNAc)2 (Man)9 (PP-Dol)1. Dolichyl D-glucosyl phosphate + G10599 <=> Dolichyl phosphate + G00008 (R06264, EC 2.4.1.256). Catalysed by alpha-1,2-glucosyltransferase: 101252805.

## Reaction sequence 2
Step 1: (Glc)3 (GlcNAc)2 (Man)9 (Asn)1 => (Glc)2 (GlcNAc)2 (Man)9 (Asn)1. H2O + G00009 <=> beta-D-Glucose + G00171 (R05979, EC 3.2.1.106). Catalysed by mannosyl-oligosaccharide glucosidase: 101267114.
Step 2: (Glc)2 (GlcNAc)2 (Man)9 (Asn)1 => (Glc)1 (GlcNAc)2 (Man)9 (Asn)1. H2O + G00171 <=> D-Glucose + G00010 (R05980, EC 3.2.1.207). Catalysed by mannosyl-oligosaccharide alpha-1,3-glucosidase: gluII (543798).
Step 3: (Glc)1 (GlcNAc)2 (Man)9 (Asn)1 => (GlcNAc)2 (Man)9 (Asn)1. H2O + G00010 <=> D-Glucose + G00011 (R05981, EC 3.2.1.207). Catalysed by mannosyl-oligosaccharide alpha-1,3-glucosidase: gluII.
Step 4: (GlcNAc)2 (Man)9 (Asn)1 => (GlcNAc)2 (Man)8 (Asn)1. H2O + G00011 <=> D-Mannose + G10694 (R06722, EC 3.2.1.209). Catalysed by endoplasmic reticulum Man9GlcNAc2 1,2-alpha-mannosidase: 101246787.
Step 5: (GlcNAc)2 (Man)8 (Asn)1 => (GlcNAc)2 (Man)5 (Asn)1. G10694 + 3 H2O <=> G00012 + 3 D-Mannose (R12479, EC 3.2.1.113). Catalysed by mannosyl-oligosaccharide alpha-1,2-mannosidase: 101262322, 101264908.

## Further reactions
- (GlcNAc)3 (Man)5 (Asn)1 => (GlcNAc)3 (Man)3 (Asn)1. G00013 + 2 H2O <=> G00014 + 2 alpha-D-Mannose (R05984, EC 3.2.1.114). Catalysed by alpha-mannosidase II: 101266287.
- (GlcNAc)3 (Man)3 (Asn)1 => (GlcNAc)4 (Man)3 (Asn)1. UDP-N-acetyl-D-glucosamine + G00014 <=> UDP + G00015 (R05985, EC 2.4.1.143). Catalysed by alpha-1,6-mannosyl-glycoprotein beta-1,2-N-acetylglucosaminyltransferase: 101259650.
- (GlcNAc)4 (Man)3 (Asn)1 => (GlcNAc)5 (Man)3 (Asn)1. UDP-N-acetyl-D-glucosamine + G00015 <=> UDP + G00019 (R05986, EC 2.4.1.144). Catalysed by beta-1,4-mannosyl-glycoprotein beta-1,4-N-acetylglucosaminyltransferase: 101244199, 101251860, 101260885, 101268683, 138348499.
- (Glc)3 (GlcNAc)2 (Man)9 (PP-Dol)1 + Protein asparagine => Dolichyl diphosphate + (Glc)3 (GlcNAc)2 (Man)9 (Asn)1. Protein asparagine + G00008 <=> Dolichyl diphosphate + G00009 (R05976, EC 2.4.99.18). Catalysed by dolichyl-diphosphooligosaccharide---protein glycosyltransferase: 101256652, 101259924; dolichyl-diphosphooligosaccharide---protein glycosyltransferase subunit 1 (ribophorin I): 101250991, 101264927; dolichyl-diphosphooligosaccharide---protein glycosyltransferase subunit 2 (ribophorin II): 101252001, 101265028; dolichyl-diphosphooligosaccharide---protein glycosyltransferase subunit DAD1/OST2: DAD1 (543753); dolichyl-diphosphooligosaccharide---protein glycosyltransferase subunit DDOST/WBP1: 101245405; dolichyl-diphosphooligosaccharide---protein glycosyltransferase subunit MAGT1/TUSC3: 101256748, 101261568, 101261758; oligosaccharyltransferase complex subunit OSTC: 101264006; transmembrane protein 258: 101268649; dolichyl-diphosphooligosaccharide--protein glycosyltransferase subunit KCP2: 101255256.
- Dolichol => Dolichyl phosphate. CTP + Dolichol <=> CDP + Dolichyl phosphate (R01018, EC 2.7.1.108). Catalysed by dolichol kinase: 101266730.
- GDP-mannose + Dolichyl phosphate => Dolichyl phosphate D-mannose. GDP-mannose + Dolichyl phosphate <=> GDP + Dolichyl phosphate D-mannose (R01009, EC 2.4.1.83). Catalysed by dolichol-phosphate mannosyltransferase: 101257856; dolichol phosphate-mannose biosynthesis regulatory protein: 101243682, 101255206, 101264537; dolichol-phosphate mannosyltransferase subunit 3: 101261146.
- (GlcNAc)2 (Man)5 (Asn)1 => (GlcNAc)3 (Man)5 (Asn)1. UDP-N-acetyl-D-glucosamine + G00012 <=> UDP + G00013 (R05983, EC 2.4.1.101). Catalysed by alpha-1,3-mannosyl-glycoprotein beta-1,2-N-acetylglucosaminyltransferase: 101257812.
- Dolichyl diphosphate => Dolichyl phosphate. Dolichyl diphosphate + H2O <=> Dolichyl phosphate + Orthophosphate (R01004, EC 3.6.1.43). Catalysed by dolichyldiphosphatase: 101252919.
- Polyprenol => Dolichol. Dolichol + NADP+ <=> Polyprenol + NADPH + H+ (R12299, EC 1.3.1.94). Catalysed by 3-oxo-5-alpha-steroid 4-dehydrogenase 3 / polyprenol reductase: 101261171.
- ditrans,polycis-Polyprenal => Dolichal. Dolichal + NADP+ <=> ditrans,polycis-Polyprenal + NADPH + H+ (R13444, EC 1.3.1.94). Catalysed by 3-oxo-5-alpha-steroid 4-dehydrogenase 3 / polyprenol reductase: 101261171.

## Interactions and regulation (reference wiring, genes placed by orthology)
- 101246787 [MAN1B] is linked to 101262322 [MAN1A_C]/101264908 [MAN1A_C] (relation type not given).
- 101262322 [MAN1A_C]/101264908 [MAN1A_C] is linked to 101257812 [MGAT1] (relation type not given).

## Compounds on the reference map, across all species
GDP-mannose; Dolichyl phosphate; Dolichol; Dolichyl diphosphate; Dolichyl beta-D-glucosyl phosphate; Protein asparagine; Dolichyl phosphate D-mannose; Polyprenol; ditrans,polycis-Polyprenal; Dolichal; N-Acetyl-D-glucosaminyldiphosphodolichol; N,N'-Chitobiosyldiphosphodolichol; (GlcNAc)2 (Man)1 (PP-Dol)1; (GlcNAc)2 (Man)2 (PP-Dol)1; (GlcNAc)2 (Man)3 (PP-Dol)1; (GlcNAc)2 (Man)5 (PP-Dol)1; (GlcNAc)2 (Man)9 (PP-Dol)1; (Glc)3 (GlcNAc)2 (Man)9 (PP-Dol)1; (Glc)3 (GlcNAc)2 (Man)9 (Asn)1; (Glc)1 (GlcNAc)2 (Man)9 (Asn)1; (GlcNAc)2 (Man)9 (Asn)1; (GlcNAc)2 (Man)5 (Asn)1; (GlcNAc)3 (Man)5 (Asn)1; (GlcNAc)3 (Man)3 (Asn)1; (GlcNAc)4 (Man)3 (Asn)1; Core fucose; (Gal)2 (GlcNAc)4 (LFuc)1 (Man)3 (Asn)1; DS 3; (GlcNAc)5 (Man)3 (Asn)1; (GlcNAc)5 (Man)3 (Asn)1; (GlcNAc)6 (Man)3 (Asn)1; (GlcNAc)7 (Man)3 (Asn)1; (Glc)2 (GlcNAc)2 (Man)9 (Asn)1; (GlcNAc)2 (Man)4 (PP-Dol)1; (GlcNAc)2 (Man)6 (PP-Dol)1; (GlcNAc)2 (Man)7 (PP-Dol)1; (GlcNAc)2 (Man)8 (PP-Dol)1; (Glc)1 (GlcNAc)2 (Man)9 (PP-Dol)1; (Glc)2 (GlcNAc)2 (Man)9 (PP-Dol)1; (GlcNAc)2 (Man)8 (Asn)1

Name of this pathway: N-Glycan biosynthesis - Solanum lycopersicum (tomato)
KEGG pathway sly00510
Class: Metabolism > Glycan biosynthesis and metabolism

N-glycans or asparagine-linked glycans are major constituents of glycoproteins in eukaryotes. N-glycans are covalently attached to asparagine with the consensus sequence of Asn-X-Ser/Thr by an N-glycosidic bond, GlcNAc b1- Asn. Biosynthesis of N-glycans begins on the cytoplasmic face of the ER membrane with the transferase reaction of UDP-GlcNAc and the lipid-like precursor P-Dol (dolichol phosphate) to generate GlcNAc a1- PP-Dol. After sequential addition of monosaccharides by ALG glycosyltransferases, the N-glycan precursor is attached by the OST (oligosaccharyltransferase) complex to the polypeptide chain that is being synthesized and translocated through the ER membrane. The protein-bound N-glycan precursor is subsequently trimmed, extended, and modified in the ER and Golgi by a complex series of reactions catalyzed by membrane-bound glycosidases and glycosyltransferases. N-glycans thus synthesized are classified into three types: high-mannose type, complex type, and hybrid type. Defects in N-glycan biosynthesis lead to a variety of human diseases known as congenital disorders of glycosylation.

## Modules complete in this genome
- N-glycan precursor biosynthesis (M00055)
- N-glycosylation by oligosaccharyltransferase (M00072)
- N-glycan precursor trimming (M00073)

## Related pathways
- Fructose and mannose metabolism; Other glycan degradation; Various types of N-glycan biosynthesis; Amino sugar and nucleotide sugar metabolism; Glycosylphosphatidylinositol (GPI)-anchor biosynthesis; Terpenoid backbone biosynthesis

## References
- Schutzbach JS. The role of the lipid matrix in the biosynthesis of dolichyl-linked oligosaccharides. Glycoconj J 14:175-82 (1997) PMID:9111134
- Oriol R et al. Common origin and evolution of glycosyltransferases using Dol-P-monosaccharides as donor substrate. Mol Biol Evol 19:1451-63 (2002) doi:10.1093/oxfordjournals.molbev.a004208
- Thiel C et al. A new type of congenital disorders of glycosylation (CDG-Ii) provides new insights into the early steps of dolichol-linked oligosaccharide biosynthesis. J Biol Chem 278:22498-505 (2003) doi:10.1074/jbc.M302850200
- Cipollo JF et al. The yeast ALG11 gene specifies addition of the terminal alpha 1,2-Man to the Man5GlcNAc2-PP-dolichol N-glycosylation intermediate formed on the cytosolic side of the endoplasmic reticulum. J Biol Chem 276:21828-40 (2001) doi:10.1074/jbc.M010896200
- Frank CG and Aebi M. ALG9 mannosyltransferase is involved in two different steps of lipid-linked oligosaccharide biosynthesis. Glycobiology 15:1156-63 (2005) doi:10.1093/glycob/cwj002
- O'Reilly MK et al. In vitro evidence for the dual function of Alg2 and Alg11: essential mannosyltransferases in N-linked glycoprotein biosynthesis. Biochemistry 45:9593-603 (2006) doi:10.1021/bi060878o
